Organism: Ziziphus jujuba. Proteins placed by automatic annotation (unreviewed entries).

Sub-pathway: AMP from adenine
Step 1 of 1: adenine phosphoribosyltransferase (EC 2.4.2.7). Genes: LOC107413224 (A0A6P3ZED0), LOC107420590 (A0A6P4AQ33)
  AMP + diphosphate = 5-phospho-alpha-D-ribose 1-diphosphate + adenine [RHEA:16609]

Pathway: AMP biosynthesis via salvage pathway (purine metabolism) in Ziziphus jujuba.
